Organism: Physcomitrium patens
Source: MapMan bin assignment (MapMan 3, cosmoss V1.6)

Genes assigned to this bin (3):
- Pp1s173_103V6.1
- Pp1s173_103V6.2
- Pp1s334_21V6.1

MapMan bin: nucleotide metabolism > salvage > nucleoside kinases > uridine kinase
Identifier: 23.3.2.2
Parent bin: nucleotide metabolism > salvage > nucleoside kinases
